Ribosome biogenesis in eukaryotes - Pseudomonas mediterranea
KEGG pathway pmed03008
Organism: Pseudomonas mediterranea (Prokaryotes > Bacteria > other Gammaproteobacteria > Pseudomonas)
The steps and any description are KEGG's general ones. This genome's genes are matched to them by orthology.
Class: Genetic Information Processing > Translation

Ribosomes are the cellular factories responsible for making proteins. In eukaryotes, ribosome biogenesis involves the production and correct assembly of four rRNAs and about 80 ribosomal proteins. It requires hundreds of factors not present in the mature particle. In the absence of these proteins, ribosome biogenesis is stalled and cell growth is terminated even under optimal growth conditions. The primary pre-rRNA transcript is assembled into the 90S pre-ribosome, which contains both 40S and 60S assembly factors. Within this complex, the pre-rRNA is cleaved. pre-60S ribosomes are subjected to several sequential processing steps in the nucleoplasm involving numerous assembly intermediates before it is exported to the cytoplasm and matured into the 60S ribosomal subunit. The pre-40S ribosome is matured to the small ribosomal subunit in the cytoplasm by cleavage.

Genes:
* E3Z27_22930: ribonuclease III [K03685; EC 3.1.26.3]
* E3Z27_02630: oligoribonuclease [K13288; EC 3.1.-.-]
* E3Z27_03255: serine protein kinase RIO [K07178; EC 2.7.11.1]
